A pathway in Rattus norvegicus.

How the pathway is wired (the order is not curated; it follows the arrows of the diagram):
1. Serping1 -| F12
2. F12 -> KLK1
3. F12 -> [Complement and Coagulation Cascades] (PMID 33065209, 32562843)
4. KLK1 -> [Kallikrein-Kinin System]
5. [Kallikrein-Kinin System] -> Kng2l1
6. Kng2l1 => Klkb1
7. Klkb1 -> Bradykinin
8. Bradykinin -> bradykinin, des-arg(9) (catalysed by Cpn1)
9. Bradykinin binds Bdkrb2
10. bradykinin, des-arg(9) -> Ace
11. bradykinin, des-arg(9) <-> L-arginine
12. bradykinin, des-arg(9) binds Bdkrb1
13. Ace -> [Degradation]
14. L-arginine -> Ca²⁺ [blood vessel]
15. Bdkrb1 -> Inflammatory mediators (Prostaglandin E2, Prostaglandin I2, Il1a, Il1b)
16. Inflammatory mediators (Prostaglandin E2, Prostaglandin I2, Il1a, Il1b) -> (Prostaglandin E2, Prostaglandin I2, Il1a, Il1b) (dashed line)
17. Bdkrb2 -> Nos1 [blood vessel]
18. Bdkrb2 -> Nos3 [blood vessel]
19. Cyp24a1 -> Vitamin D3 (promoted by Cyp3a62)
20. (Vitamin D3, Vdr) -| Ren
21. Agt -> Angiotensin I (catalysed by Ren)
22. Angiotensin I => Angiotensin II (catalysed by Ace; PMID 33375371)
23. Angiotensin I => Ang 1-9 (catalysed by Ace2)
24. Angiotensin II -> Serpine1
25. Angiotensin II -> Agtr1b
26. Serpine1 -> [Complement and Coagulation Cascades] (PMID 33375371)
27. Agtr1b -> Aldosterone
28. Aldosterone -> Ace (PMID 33375371)
29. Ace -| Bradykinin (PMID 33375371)
30. Ang 1-9 => Ang 1-7 (catalysed by Ace)
31. Ang 1-9 -> Agtr2
32. Agtr2 -> Bdkrb2
33. (Tnf, Il1a, Nfkb1, Il1b) stimulates Bdkrb1
34. Ace2 -| bradykinin, des-arg(9)
35. Arachidonic acid [blood vessel] -> Cyp3a62 [blood vessel]
36. Cyp3a62 [blood vessel] -> 20-HETE [blood vessel]
37. L-arginine [blood vessel] => nitric oxide [blood vessel] (catalysed by Nos3 [blood vessel], Nos1 [blood vessel])
38. nitric oxide [blood vessel] is linked to nitric oxide [vascular smooth muscle cell]
39. nitric oxide [vascular smooth muscle cell] stimulates Npr1 [vascular smooth muscle cell]
40. Mapk1 [blood vessel] -> Nfkb1 [blood vessel]
41. Nfkb1 [blood vessel] -> Ace
42. Guanosine triphosphate [vascular smooth muscle cell] => Cyclic guanosine monophosphate [vascular smooth muscle cell] (catalysed by Npr1 [vascular smooth muscle cell]; PMID 10320667)
43. Cyclic guanosine monophosphate [vascular smooth muscle cell] stimulates AABR07006724.1 (Prkg1) [vascular smooth muscle cell]
44. AABR07006724.1 (Prkg1) [vascular smooth muscle cell] stimulates MLCP [vascular smooth muscle cell]
45. AABR07006724.1 (Prkg1) [vascular smooth muscle cell] -| Rhoa [vascular smooth muscle cell]
46. MLCP [vascular smooth muscle cell] -> [Relaxation] [vascular smooth muscle cell] (dashed line; PMID 1336455)
47. Rhoa [vascular smooth muscle cell] binds Rock1 [vascular smooth muscle cell]
48. Rock1 [vascular smooth muscle cell] -| MLCP [vascular smooth muscle cell]

Members (29): Serpine1, Nfkb1, Vdr, Mapk1, Serping1, Cyp24a1, Klk1, F12, Klkb1, Agtr1b, Cpn1, Agtr2, Bdkrb1, Kng2, Ace, Ren, Ace2, Agt, Bdkrb2, Cyp3a62, Prkg1, Npr1, Rhoa, Rock1, Nos1, Nos3, Tnf, Il1a, Il1b

Compounds: 20-HETE, Vitamin D3, bradykinin, des-arg(9), L-arginine, Aldosterone, Bradykinin, Angiotensin II, Angiotensin I, Ang 1-7, Ang 1-9, Arachidonic acid, Ca²⁺, Guanosine triphosphate, nitric oxide, Cyclic guanosine monophosphate, Prostaglandin E2, Prostaglandin I2

This is the pathway: Renin Angiotensin System and Bradykinin pathways in COVID-19
Organism: Rattus norvegicus. WikiPathways WP4969.
This pathway was inferred from Homo sapiens pathway WP4969.gpml (WP4969_r142202) with a 97.0% conversion rate.
Classified as: vascular associated smooth muscle cell; COVID-19; disease pathway

This pathway describes imbalances in the Renin Angiotensin System and Bradykinin pathways in COVID-19. 
The expression of several genes in these pathways is affected in by SARS-CoV-2. SERPING1 is downregulated, which cancels the suppression of F12 of the intrinsic coagulation cascade, resulting in the production of bradykinin from kallikrein and KNG. ACE is downregulated, which increases bradykinin levels. ACE2 is upregulated, ACE is downregulated, which causes an increase in Angiotensin 1-9 and sensitization of bradykinin receptors. NFkappaB is suppressed by SARS-Cov-2, decreasing its binding to the ACE promoter and subsequent transcription.

The result of a hyperactive bradykinin system is vasodilation to the point of vascular leakage and infiltration of inflammatory cells.

The pathway is based on Figure 2A from Garvin et al..

Linked pathways: Degradation; Kallikrein-Kinin System; Complement and Coagulation Cascades; Relaxation
Diagram labels: Increased plasminogen activator inhibitor-1 (PAI-1 coded by SERPINE1) to tissue/urokinase plasminogen activator (tPA/uPA) ratio leading to hypofibrinolysis; Sensitization; Blood vessel; Vascular smooth muscle cell
Notes on components:
- Serpine1: SERPINE1 codes for plasminogen activator inhibitor-1 (PAI-1)
Literature for components:
- Serpine1: PMID 33375371
- Agtr1b: PMID 33375371
- Agtr2: PMID 18035185
- Ace2: PMID 18449520
- Ace: PMID 15174896
- Nos3: PMID 18086946
- Ace2: PMID 32526773
References:
- Carvalho PR et al. (2020) The role of kallikrein-kinin and renin-angiotensin systems in COVID-19 infection. Peptides. PMID 33065209
- Li P et al. (2008) Role of bradykinin, nitric oxide, and angiotensin II type 2 receptor in imidapril-induced angiogenesis. Hypertension. PMID 18086946
- D'Alonzo D et al. (2020) COVID-19 and pneumonia: a role for the uPA/uPAR system. Drug Discov Today. PMID 32562843
- Alessi D et al. (1992) The control of protein phosphatase-1 by targetting subunits. The major myosin phosphatase in avian smooth muscle is a novel form of protein phosphatase-1. Eur J Biochem. PMID 1336455
- Ferreira AJ et al. (2008) Are we poised to target ACE2 for the next generation of antihypertensives? J Mol Med. PMID 18449520
- Huang Y et al. (2006) Renin increases mesangial cell transforming growth factor-beta1 and matrix proteins through receptor-mediated, angiotensin II-independent mechanisms. Kidney Int. PMID 16374430
- Vianna RM et al. (1998) Characterization of the receptor and the mechanisms underlying the inflammatory response induced by des-Arg9-BK in mouse pleurisy. Br J Pharmacol. PMID 9489617
- (2020) Endothelium Infection and Dysregulation by SARS-CoV-2: Evidence and Caveats in COVID-19 Viruses. PMID 33375371
- Weir MR (2007) Effects of renin-angiotensin system inhibition on end-organ protection: can we do better? Clin Ther. PMID 18035185
- Bassett MH et al. (2004) The regulation of aldosterone synthase expression. Mol Cell Endocrinol. PMID 15134803
- Garvin MR et al. (2020) A mechanistic model and therapeutic interventions for COVID-19 involving a RAS-mediated bradykinin storm eLife.
- Denninger JW et al. (1999) Guanylate cyclase and the .NO/cGMP signaling pathway. Biochim Biophys Acta. PMID 10320667
- de Maat S et al. (2020) Impaired Breakdown of Bradykinin and Its Metabolites as a Possible Cause for Pulmonary Edema in COVID-19 Infection. Semin Thromb Hemost. PMID 32526773
- Schwartz GL et al. (2004) Pharmacogenetics of antihypertensive drug responses. Am J Pharmacogenomics. PMID 15174896
- Batenburg WW et al. (2008) The (pro)renin receptor: a new addition to the renin-angiotensin system? Eur J Pharmacol. PMID 18417113
- Maron BA et al. (2008) Mineralocorticoid receptor antagonists and endothelial function. Curr Opin Investig Drugs. PMID 18729003